Organism: Zymobacter palmae IAM14233, genome GCF_003610015.1 (Gammaproteobacteria); 10 of 12 orthologous groups of one pathway present.

- MetL1, Aspartate kinase (COG0527; EC 2.7.2.4): ZBT109_RS08840 (WP_027704988.1, 415 aa)
- Asd, Aspartate-semialdehyde dehydrogenase (COG0136; EC 1.2.1.11): ZBT109_RS05450 (WP_027705533.1, 371 aa)
- DapA, 4-hydroxy-tetrahydrodipicolinate synthase (COG0329; EC 4.3.3.7): ZBT109_RS06560 (WP_027705711.1, 297 aa), ZBT109_RS08500 (WP_027706001.1, 291 aa)
- DapB, 4-hydroxy-tetrahydrodipicolinate reductase (COG0289; EC 1.17.1.8): ZBT109_RS01150 (WP_027705415.1, 269 aa)
- DapD, Tetrahydrodipicolinate N-succinyltransferase (COG2171; EC 2.3.1.117): ZBT109_RS03460 (WP_027705288.1, 350 aa)
- AbgB, N-acetyldiaminopimelate deacetylase (COG1473; EC 3.5.1.47): ZBT109_RS03045 (WP_027705080.1, 398 aa), ZBT109_RS05170 (WP_027705358.1, 385 aa)
- DapF, Diaminopimelate epimerase (COG0253; EC 5.1.1.7): ZBT109_RS11955 (WP_027705232.1, 283 aa)
- LysA, Diaminopimelate decarboxylase (COG0019; EC 4.1.1.20): ZBT109_RS11950 (WP_027705233.1, 424 aa)
- ARO8, 2-aminoadipate aminotransferase (COG1167; EC 2.6.1.39): ZBT109_RS03345 (WP_027705125.1, 461 aa), ZBT109_RS06540 (WP_197714374.1, 434 aa), ZBT109_RS06545 (WP_027705708.1, 436 aa), ZBT109_RS11245 (WP_027706169.1, 472 aa), ZBT109_RS12395 (WP_027705613.1, 487 aa)
- LysX, LysW-2-aminoadipate ligase (COG0189; EC 6.3.2.43): ZBT109_RS00845 (WP_027704490.1, 320 aa), ZBT109_RS04890 (WP_051524191.1, 289 aa)
Not found in this genome: Lys2b (COG3320), Saccharopine reductase (COG1748)

Pathway or system: Lysine biosynthesis.
